Organism: Pisum sativum
Source: MapMan bin assignment (PLAZA 5.0)

Genes assigned to this bin (3):
- Psat5g107120
- Psat6g049320
- Psat2g023840

MapMan bin: Protein homeostasis > ubiquitin-proteasome system > ubiquitin-fold protein deconjugation > ubiquitin deconjugation > UBP deubiquitinase activities > deubiquitinase (UBP12-13)
Identifier: 19.2.3.1.1.5
Parent bin: Protein homeostasis > ubiquitin-proteasome system > ubiquitin-fold protein deconjugation > ubiquitin deconjugation > UBP deubiquitinase activities
